Cysteine biosynthesis in Anaerohalosphaera lusitana ST-NAGAB-D1

Genome GCF_002007645.1 (Planctomycetota); 6 of 8 orthologous groups present.

- CysN, Sulfate adenylyltransferase large subunit (COG2895; EC 2.7.7.4): STSP2_RS00095 (WP_146658693.1, 607 aa), STSP2_RS05010 (WP_205848005.1, 592 aa)
  sulfate + ATP + H(+) = adenosine 5'-phosphosulfate + diphosphate
- CysC, Adenylylsulfate kinase (COG0529; EC 2.7.1.25): STSP2_RS00085 (WP_146658689.1, 185 aa), STSP2_RS00095 (WP_146658693.1, 607 aa), STSP2_RS05010 (WP_205848005.1, 592 aa)
  adenosine 5'-phosphosulfate + ATP = 3'-phosphoadenylyl sulfate + ADP + H(+)
- CysH, Phosphoadenylyl sulfate (PAPS) reductase (COG0175; EC 1.8.4.8): STSP2_RS00090 (WP_146658691.1, 293 aa), STSP2_RS05015 (WP_146660423.1, 293 aa), STSP2_RS05020 (WP_146660425.1, 240 aa)
  [thioredoxin]-disulfide + sulfite + adenosine 3',5'-bisphosphate + 2 H(+) = [thioredoxin]-dithiol + 3'-phosphoadenylyl sulfate
- CysI, Sulfite reductase beta subunit (hemoprotein) (COG0155; EC 1.8.1.2): STSP2_RS05005 (WP_146660421.1, 517 aa)
  hydrogen sulfide + 3 NADP(+) + 3 H2O = sulfite + 3 NADPH + 4 H(+)
- CysE, Serine acetyltransferase (COG1045; EC 2.3.1.30): STSP2_RS13455 (WP_205847905.1, 304 aa)
  L-serine + acetyl-CoA = O-acetyl-L-serine + CoA
- CysK, Cysteine synthase (COG0031; EC 2.5.1.47): STSP2_RS13460 (WP_146663268.1, 306 aa)
  O-acetyl-L-serine + hydrogen sulfide = L-cysteine + acetate
Not found in this genome: MET3 (COG2046), CysJ (COG0369)
